Organism: Slackia isoflavoniconvertens. Proteins placed by automatic annotation (unreviewed entries).

Sub-pathway: AMP from IMP
Step 1 of 2: adenylosuccinate synthase (EC 6.3.4.4). Genes: purA (DMP05_01755, A0A3N0IJ99)
  IMP + L-aspartate + GTP = N(6)-(1,2-dicarboxyethyl)-AMP + GDP + phosphate + 2 H(+) [RHEA:15753]
Step 2 of 2: adenylosuccinate lyase (EC 4.3.2.2). Genes: DMP05_05775 (A0A3N0IF42)
  (2S)-2-[5-amino-1-(5-phospho-beta-D-ribosyl)imidazole-4-carboxamido]succinate = 5-amino-1-(5-phospho-beta-D-ribosyl)imidazole-4-carboxamide + fumarate [RHEA:23920]
  N(6)-(1,2-dicarboxyethyl)-AMP = fumarate + AMP [RHEA:16853]

Pathway: AMP biosynthesis via de novo pathway (purine metabolism) in Slackia isoflavoniconvertens.
